Vesicle trafficking > endocytic trafficking
Carpinus fangiana, MapMan bin assignment (PLAZA 5.0)

Identifier: 22.4
Parent bin: Vesicle trafficking
Child terms with annotated genes: Vesicle trafficking > endocytic trafficking > ESCRT-mediated sorting (37); Vesicle trafficking > endocytic trafficking > Retromer-mediated protein recycling (10); Vesicle trafficking > endocytic trafficking > ubiquitylated cargo adaptation (11); Vesicle trafficking > endocytic trafficking > clathrin-independent machinery (3)

Vesicle trafficking > endocytic trafficking > ESCRT-mediated sorting (37):
Cfa009033, Cfa026504, Cfa020276, Cfa025582, Cfa015638, Cfa027048, Cfa009798, Cfa010523, Cfa003030, Cfa003260, Cfa010044, Cfa000362, Cfa020373, Cfa017919, Cfa007931, Cfa024879, Cfa018611, Cfa022458, Cfa011254, Cfa007046, Cfa025366, Cfa026637, Cfa010450, Cfa015379, Cfa002076,
Cfa003122, Cfa023245, Cfa013985, Cfa002449, Cfa002202, Cfa019409, Cfa020542, Cfa022077, Cfa000751, Cfa018589, Cfa024503, Cfa005094

Vesicle trafficking > endocytic trafficking > Retromer-mediated protein recycling (10):
- Cfa026681
- Cfa016640
- Cfa010938
- Cfa026138
- Cfa013979
- Cfa011779
- Cfa018968
- Cfa007003
- Cfa001262
- Cfa007713

Vesicle trafficking > endocytic trafficking > ubiquitylated cargo adaptation (11):
Cfa002241, Cfa002433, Cfa009150, Cfa015482, Cfa015793, Cfa016038, Cfa017081, Cfa018401, Cfa019752, Cfa022136, Cfa025321

Vesicle trafficking > endocytic trafficking > clathrin-independent machinery (3):
Cfa018803, Cfa025163, Cfa001915
